A KEGG organism pathway
Organism: Francisella opportunistica (Prokaryotes > Bacteria > other Gammaproteobacteria > Francisella)
Derived from the reference map by orthology, which does not show that the pathway is active here.

## Reaction sequence 1
1. Acetyl-CoA <=> Acetyl phosphate. Acetyl-CoA + Orthophosphate <=> CoA + Acetyl phosphate (R00230, EC 2.3.1.8). Catalysed by phosphate acetyltransferase: CGC45_00460.
2. Acetyl phosphate <=> Acetate. ATP + Acetate <=> ADP + Acetyl phosphate (R00315, EC 2.7.2.1). Catalysed by acetate kinase: CGC45_00455.

## Reaction sequence 2 (genes listed for only part of it)
1. Acetyl-CoA => Pyruvate. Reaction R01196 or R10866. No gene is listed for this step.
2. Pyruvate => Phosphoenolpyruvate. ATP + Pyruvate + Orthophosphate <=> AMP + Phosphoenolpyruvate + Diphosphate (R00206, EC 2.7.9.1). Catalysed by pyruvate, orthophosphate dikinase: CGC45_00145.
3. Phosphoenolpyruvate => Oxaloacetate. Reaction R00345. No gene is listed for this step.
4. Oxaloacetate => (S)-Malate. (S)-Malate + NAD+ <=> Oxaloacetate + NADH + H+ (R00342, EC 1.1.1.37). Catalysed by malate dehydrogenase: mdh (CGC45_03715).
5. (S)-Malate <=> Fumarate. (S)-Malate <=> Fumarate + H2O (R01082, EC 4.2.1.2). Catalysed by fumarate hydratase, class I: CGC45_07255; fumarate hydratase, class II: fumC (CGC45_01005).
6. Fumarate <=> Succinate. Quinone + Succinate <=> Hydroquinone + Fumarate (R02164, EC 1.3.5.1). Catalysed by succinate dehydrogenase flavoprotein subunit: sdhA (CGC45_08105); succinate dehydrogenase iron-sulfur subunit: sdhB (CGC45_08100); succinate dehydrogenase cytochrome b subunit: sdhC (CGC45_08115); succinate dehydrogenase membrane anchor subunit: sdhD (CGC45_08110).
7. Succinate => Succinyl-CoA. ATP + Succinate + CoA <=> ADP + Orthophosphate + Succinyl-CoA (R00405, EC 6.2.1.5). Catalysed by succinyl-CoA synthetase alpha subunit: CGC45_06065; succinyl-CoA synthetase beta subunit: CGC45_06070.
8. Succinyl-CoA => 2-Oxoglutarate. Reaction R01197. No gene is listed for this step.
9. 2-Oxoglutarate => Isocitrate. Isocitrate + NADP+ <=> 2-Oxoglutarate + CO2 + NADPH + H+ (R00267, EC 1.1.1.42). Catalysed by isocitrate dehydrogenase: CGC45_01720.
10. Isocitrate => cis-Aconitate. Isocitrate <=> cis-Aconitate + H2O (R01900, EC 4.2.1.3). Catalysed by aconitate hydratase: acnA (CGC45_08020).
11. cis-Aconitate => Citrate. Citrate <=> cis-Aconitate + H2O (R01325, EC 4.2.1.3). Catalysed by aconitate hydratase: acnA.
12. Citrate => (3S)-Citryl-CoA. Reaction R01322. No gene is listed for this step.
13. (3S)-Citryl-CoA => Oxaloacetate + Acetyl-CoA. Reaction R00354. No gene is listed for this step.

## Further reactions
* Acetyl-CoA => Malonyl-CoA. ATP + Acetyl-CoA + HCO3- <=> ADP + Orthophosphate + Malonyl-CoA (R00742, EC 6.4.1.2). Catalysed by acetyl-CoA carboxylase, biotin carboxylase subunit: accC (CGC45_06185); acetyl-CoA carboxylase carboxyl transferase subunit alpha: CGC45_01365; acetyl-CoA carboxylase carboxyl transferase subunit beta: CGC45_01235; acetyl-CoA carboxylase biotin carboxyl carrier protein: accB (CGC45_06190).
* 10-Formyltetrahydrofolate => 5,10-Methenyltetrahydrofolate. 5,10-Methenyltetrahydrofolate + H2O <=> 10-Formyltetrahydrofolate + H+ (R01655, EC 3.5.4.9). Catalysed by methylenetetrahydrofolate dehydrogenase (NADP+) / methenyltetrahydrofolate cyclohydrolase: CGC45_06935.
* 5,10-Methenyltetrahydrofolate => 5,10-Methylenetetrahydrofolate. 5,10-Methylenetetrahydrofolate + NADP+ <=> 5,10-Methenyltetrahydrofolate + NADPH (R01220, EC 1.5.1.5). Catalysed by methylenetetrahydrofolate dehydrogenase (NADP+) / methenyltetrahydrofolate cyclohydrolase: CGC45_06935.
* Acetate => Acetyl-CoA. ATP + Acetate + CoA <=> AMP + Diphosphate + Acetyl-CoA (R00235, EC 6.2.1.1). Catalysed by acetyl-CoA synthetase: acs (CGC45_04975).

Name of this pathway: Carbon fixation pathways in prokaryotes - Francisella opportunistica
KEGG pathway foo00720
Class: Metabolism > Energy metabolism

## Modules complete in this genome
* Phosphate acetyltransferase-acetate kinase pathway, acetyl-CoA => acetate (M00579)
